Methylglyoxal degradation in Acinetobacter venetianus RAG-1 = CIP 110063

Class: Secondary metabolite metabolism. Proteins placed by automatic annotation (unreviewed entries).

Sub-pathway: (R)-lactate from methylglyoxal
Step 1 of 2: lactoylglutathione lyase (EC 4.4.1.5). Genes: F959_02422 (N8YI59)
  (R)-S-lactoylglutathione = methylglyoxal + glutathione [RHEA:19069]
Step 2 of 2: hydroxyacylglutathione hydrolase (EC 3.1.2.6). Genes: gloB (F959_01385, N8ZVR3)
  an S-(2-hydroxyacyl)glutathione + H2O = a 2-hydroxy carboxylate + glutathione + H(+) [RHEA:21864]
